superpathway of thiamin diphosphate biosynthesis II

Organism: Streptococcus pneumoniae D39
Source: SPNE373153Cyc 17.0 (computationally predicted pathway/genome database)

Reaction steps:
[4-amino-2-methyl-5-diphosphomethylpyrimidine biosynthesis]
1. 5-amino-1-(5-phospho-D-ribosyl)imidazole + S-adenosyl-L-methionine => 4-amino-2-methyl-5-phosphomethylpyrimidine + 5'-deoxyadenosine + L-methionine + formate + carbon monoxide + 3 H+ (EC 4.1.99.17; PYRIMSYN1-RXN)
   no enzyme is linked to this step in the database
2. 4-amino-2-methyl-5-phosphomethylpyrimidine + ATP => 4-amino-2-methyl-5-diphosphomethylpyrimidine + ADP (EC 2.7.4.7; PYRIMSYN3-RXN)
   enzyme: phosphomethylpyrimidine kinase, encoded by SPD_1423; located in unknown space
   enzyme: phosphomethylpyrimidine kinase, encoded by thiD (SPD_0632); located in cytoplasm
[thiamin diphosphate biosynthesis II (Bacillus)]
3. 2-(2-carboxy-4-methylthiazol-5-yl)ethyl phosphate + 4-amino-2-methyl-5-diphosphomethylpyrimidine + 2 H+ => thiamin phosphate + CO2 + diphosphate (EC 2.5.1.3; RXN-12610)
   enzyme: thiamine-phosphate pyrophosphorylase, encoded by thiE (SPD_0631), thiE-1 (SPD_0624); located in cytoplasm
4. thiamin phosphate + ATP => thiamin diphosphate + ADP (EC 2.7.4.16; THI-P-KIN-RXN)
   no enzyme is linked to this step in the database
[thiamin diphosphate biosynthesis I (E. coli)]
5. 2-[(2R,5Z)-(2-carboxy-4-methylthiazol-5(2H)-ylidene]ethyl phosphate + 4-amino-2-methyl-5-diphosphomethylpyrimidine + 2 H+ => thiamin phosphate + CO2 + diphosphate (EC 2.5.1.3; RXN-12611)
   enzyme: thiamine-phosphate pyrophosphorylase, encoded by thiE (SPD_0631), thiE-1 (SPD_0624); located in cytoplasm

Genes (4): SPD_1423, thiD, thiE, thiE-1

Identifier: PWY-6895
Synonyms: superpathway of thiamin diphosphate biosynthesis (Bacillus); superpathway of vitamin B1 biosynthesis (Bacillus)
Pathway class: Thiamin Biosynthesis
Sub-pathways: thiamin diphosphate biosynthesis I (E. coli); thiamin diphosphate biosynthesis II (Bacillus); 4-amino-2-methyl-5-diphosphomethylpyrimidine biosynthesis
Linked pathways: L-tyrosine -> tyrosine biosynthesis I; 5-amino-1-(5-phospho-D-ribosyl)imidazole -> 5-Aminoimidazole Ribonucleotide Biosynthesis
Evidence: computational
